Phosphonate and phosphinate metabolism in Ostreococcus tauri
Subsystem of Path2Models BMID000000140942, a genome-scale metabolic model of Ostreococcus tauri. It holds 1 reaction and 1 gene.
The model assigns no subsystems; reactions are grouped by the KEGG pathway of their KEGG reaction, so a group may be only a fragment of its pathway. Arrows are two-way because the pipeline did not curate directions.

1. CTP:ethanolamine-phosphate cytidylyltransferase, EC 2.7.7.14
   H(+) + diphosphate(3-) + CMP-2-aminoethylphosphonate <-> (2-aminoethyl)phosphonic acid zwitterion + CTP(3-)  (intracellular)
   Genes: OT_ostta09g02400 [Ot09g02440]